Bile acid biosynthesis in Mesembrinibis cayennensis

Class: Lipid metabolism. Proteins placed by automatic annotation (unreviewed entries).

Other members. Genes: Cyp7a1 (MESCAY_R08242, A0A7L0PAB5)
